A KEGG organism pathway
Organism: Basilea psittacipulmonis (Prokaryotes > Bacteria > Betaproteobacteria > Basilea)
The steps and any description are KEGG's general ones. This genome's genes are matched to them by orthology.

Reaction sequence 1:
1) GDP-mannose => GDP-4-dehydro-6-deoxy-D-mannose. GDP-mannose <=> GDP-4-dehydro-6-deoxy-D-mannose + H2O (R00888, EC 4.2.1.47). Catalysed by GDPmannose 4,6-dehydratase: IX83_03975.
2) GDP-4-dehydro-6-deoxy-D-mannose => GDP-L-fucose. GDP-L-fucose + NADP+ <=> GDP-4-dehydro-6-deoxy-D-mannose + NADPH + H+ (R05692, EC 1.1.1.271). Catalysed by GDP-L-fucose synthase: IX83_03980.

Reaction sequence 2 (genes listed for only part of it):
1) D-Mannose => D-Mannose 6-phosphate. Reaction R01326. No gene is listed for this step.
2) D-Mannose 6-phosphate <=> D-Mannose 1-phosphate (R01818, EC 5.4.2.8). Catalysed by phosphomannomutase / phosphoglucomutase: IX83_03345.
3) D-Mannose 1-phosphate => GDP-mannose. GTP + D-Mannose 1-phosphate <=> Diphosphate + GDP-mannose (R00885, EC 2.7.7.13). Catalysed by mannose-1-phosphate guanylyltransferase: cpsB (IX83_03985).

Further reactions:
- D-Fructose 1,6-bisphosphate => D-Fructose 6-phosphate. D-Fructose 1,6-bisphosphate + H2O <=> D-Fructose 6-phosphate + Orthophosphate (R00762, EC 3.1.3.11). Catalysed by fructose-1,6-bisphosphatase I: IX83_04565.
- D-Fructose 1,6-bisphosphate <=> D-Glyceraldehyde 3-phosphate. D-Fructose 1,6-bisphosphate <=> Glycerone phosphate + D-Glyceraldehyde 3-phosphate (R01068, EC 4.1.2.13). Catalysed by fructose-bisphosphate aldolase, class II: IX83_02045.
- D-Glyceraldehyde 3-phosphate <=> Glycerone phosphate (R01015, EC 5.3.1.1). Catalysed by triosephosphate isomerase (TIM): IX83_02555.
- D-Fructose 1-phosphate <=> Glycerone phosphate + D-Glyceraldehyde (R02568, EC 4.1.2.13). Catalysed by fructose-bisphosphate aldolase, class II: IX83_02045.

Name of this pathway: Fructose and mannose metabolism - Basilea psittacipulmonis
KEGG pathway bpsi00051
Class: Metabolism > Carbohydrate metabolism

Modules complete in this genome:
- GDP-L-Fuc biosynthesis, GDP-Man => GDP-L-Fuc (M01016)
